Pathway: Inositol phosphate metabolism - Dictyoglomus turgidum
KEGG pathway dtu00562
Organism: Dictyoglomus turgidum (Prokaryotes > Bacteria > Dictyoglomota > Dictyoglomus)
Projected from a reference pathway through KEGG orthologs, so not all of it need apply to this organism.
Only part of this genome's gene assignments is listed here.
Class: Metabolism > Carbohydrate metabolism

[Reactions]
* 1D-myo-Inositol 3-phosphate => myo-Inositol. 1D-myo-Inositol 3-phosphate + H2O <=> myo-Inositol + Orthophosphate (R01187, EC 3.1.3.25). Catalysed by myo-inositol-1(or 4)-monophosphatase: Dtur_0898.
* Inositol 1-phosphate => myo-Inositol. Inositol 1-phosphate + H2O <=> myo-Inositol + Orthophosphate (R01185, EC 3.1.3.25). Catalysed by myo-inositol-1(or 4)-monophosphatase: Dtur_0898.
* 5-Deoxy-D-glucuronate <=> 2-Deoxy-5-keto-D-gluconic acid (R08503, EC 5.3.1.30). Catalysed by 5-deoxy-glucuronate isomerase: Dtur_0646.
* Glycerone phosphate => D-Glyceraldehyde 3-phosphate. D-Glyceraldehyde 3-phosphate <=> Glycerone phosphate (R01015, EC 5.3.1.1). Catalysed by triosephosphate isomerase (TIM): Dtur_1133.
* myo-Inositol 4-phosphate => myo-Inositol. myo-Inositol 4-phosphate + H2O <=> myo-Inositol + Orthophosphate (R01186, EC 3.1.3.25). Catalysed by myo-inositol-1(or 4)-monophosphatase: Dtur_0898.
* 1-Keto-D-chiro-inositol <=> 2,4,6/3,5-Pentahydroxycyclohexanone (R09952, EC 5.3.99.11). Catalysed by 2-keto-myo-inositol isomerase: Dtur_1777.
